A KEGG organism pathway
Organism: Streptomyces castrisilvae (Prokaryotes > Bacteria > Actinomycetota > Streptomyces)
Genes are placed on KEGG's reference pathway by orthology. The organism may not use every step.
Only part of this genome's gene assignments is listed here.

## Genes
- secA (P8A18_12060): preprotein translocase subunit SecA [K03070; EC 7.4.2.8]
- secE (P8A18_20640): preprotein translocase subunit SecE [K03073]
- secF (P8A18_04440): preprotein translocase subunit SecF [K03074]
- secG (P8A18_06775): preprotein translocase subunit SecG [K03075]
- secY (P8A18_20855): preprotein translocase subunit SecY [K03076]
- ffh (P8A18_25305): signal recognition particle subunit SRP54 [K03106; EC 3.6.5.4]
- ftsY (P8A18_25275): fused signal recognition particle receptor [K03110]
- tatA (P8A18_00430): sec-independent protein translocase protein TatA [K03116]
- tatA (P8A18_05130): sec-independent protein translocase protein TatA [K03116]
- tatA (P8A18_17895): sec-independent protein translocase protein TatA [K03116]
- tatC (P8A18_05125): sec-independent protein translocase protein TatC [K03118]
- yajC (P8A18_04450): preprotein translocase subunit YajC [K03210]
- P8A18_11145: YidC/Oxa1 family membrane protein insertase [K03217]
- secD (P8A18_29710): SecD/SecF fusion protein [K12257]

This pathway is Bacterial secretion system - Streptomyces castrisilvae.
KEGG pathway scat03070
Class: Environmental Information Processing > Membrane transport
